Pathway: Cobalamin transport and metabolism - Aureibacter tunicatorum
KEGG pathway atk04980
Organism: Aureibacter tunicatorum (Prokaryotes > Bacteria > Bacteroidota > Aureibacter)
Derived from the reference map by orthology, which does not show that the pathway is active here.
Class: Organismal Systems > Digestive system

[Interactions and regulation (reference wiring, genes placed by orthology)]
AUTU_00710 [MMAB] activates Cob(II)alamin by binding.
Cobamide coenzyme activates mutB/AUTU_26390 [MUT].
Cobamide coenzyme binds AUTU_26320 [MMAA].
AUTU_26320 [MMAA] binds mutB/AUTU_26390 [MUT].

[Genes]
AUTU_00710: ATP--cob(I)alamin adenosyltransferase [K00798; EC 2.5.1.17]
AUTU_26320: ATPase/protein kinase [K07588; EC 3.6.5.-]
AUTU_26390: methylmalonyl-CoA mutase small subunit [K01847; EC 5.4.99.2]
mutB (AUTU_26400): methylmalonyl-CoA mutase [K01847; EC 5.4.99.2]
metH (AUTU_06290): methionine synthase [K00548; EC 2.1.1.13]
